RIPK1-mediated regulated necrosis

Organism: Drosophila melanogaster
Source: Reactome R-DME-5213460; GO: necroptotic process (GO:0070266)

Inferred computationally, by protein orthology, from the curated human pathway; names of forms and residue numbers follow that pathway's proteins.

PMID: 32234780, 30509860, 17644308, 31712266, 32561730, 24012422, 11101870, 29445128, 34999730, 10521396, 27999433, 19524512, 23612963, 24059293, 22421439, 24098568, 24452471, 24507727, 32561735, 34750357, 22123964, 16408008, 18408713, 22265413, 24557836, 24703947, 12181749, 19524513, 24773756, 23410748, 19498109, 28666573, 21737330, 10969767, 29681455, 31553902

Part of: Regulated Necrosis
Sub-pathways:
- Regulation of necroptotic cell death

Genes (sub-pathways included) (10): Damm, Dcp-1, Decay, Diap1, Diap2, Drice, Fadd, Strica, Traf-like, slpr